Acetyl-CoA biosynthesis in Paraphaeosphaeria sporulosa

Class: Metabolic intermediate biosynthesis. Proteins placed by automatic annotation (unreviewed entries).

Sub-pathway: acetyl-CoA from acetate
Step 1 of 2: acetate kinase (EC 2.7.2.1). Genes: CC84DRAFT_1210121 (A0A177BWQ2)
  acetate + ATP = acetyl phosphate + ADP [RHEA:11352]
